Pathway: O-Antigen nucleotide sugar biosynthesis - Dictyoglomus turgidum
KEGG pathway dtu00541
Organism: Dictyoglomus turgidum (Prokaryotes > Bacteria > Dictyoglomota > Dictyoglomus)
Projected from a reference pathway through KEGG orthologs, so not all of it need apply to this organism.
Only part of this genome's gene assignments is listed here.
Class: Metabolism > Glycan biosynthesis and metabolism

## ADP-LDmanHep biosynthesis, sedoheptulose-7P => ADP-LDmanHep (module M00064, partly present)
(1) Sedoheptulose 7-phosphate <=> D-glycero-beta-D-manno-Heptose 7-phosphate (R05645, EC 5.3.1.28). Catalysed by D-sedoheptulose 7-phosphate isomerase: Dtur_0717.
(2) D-glycero-beta-D-manno-Heptose 7-phosphate => D-glycero-beta-D-manno-Heptose 1,7-bisphosphate. ATP + D-glycero-beta-D-manno-Heptose 7-phosphate <=> ADP + D-glycero-beta-D-manno-Heptose 1,7-bisphosphate (R05646, EC 2.7.1.167). Catalysed by D-glycero-beta-D-manno-heptose-7-phosphate kinase: Dtur_0716.
(3) D-glycero-beta-D-manno-Heptose 1,7-bisphosphate => D-glycero-beta-D-manno-Heptose 1-phosphate. Reaction R05647.
(4) D-glycero-beta-D-manno-Heptose 1-phosphate => ADP-D-glycero-beta-D-manno-heptose. ATP + D-glycero-beta-D-manno-Heptose 1-phosphate <=> Diphosphate + ADP-D-glycero-beta-D-manno-heptose (R05644, EC 2.7.7.70). Catalysed by D-glycero-beta-D-manno-heptose 1-phosphate adenylyltransferase: Dtur_0715.
(5) ADP-D-glycero-beta-D-manno-heptose => ADP-L-glycero-beta-D-manno-heptose. Reaction R05176.

## UDP-ManNAc3NAcA biosynthesis, UDP-GlcNAc => UDP-ManNAc3NAcA (module M01035, partly present)
(1) UDP-N-acetyl-alpha-D-glucosamine => UDP-N-acetyl-2-amino-2-deoxy-D-glucuronate. UDP-N-acetyl-alpha-D-glucosamine + 2 NAD+ + H2O <=> UDP-N-acetyl-2-amino-2-deoxy-D-glucuronate + 2 NADH + 2 H+ (R00421, EC 1.1.1.136). Catalysed by UDP-N-acetyl-D-glucosamine dehydrogenase: Dtur_0575.
(2) UDP-N-acetyl-2-amino-2-deoxy-D-glucuronate => UDP-2-acetamido-2-deoxy-alpha-D-ribo-hex-3-uluronate. Reaction R10140.
(3) UDP-2-acetamido-2-deoxy-alpha-D-ribo-hex-3-uluronate => UDP-2-acetamido-3-amino-2,3-dideoxy-alpha-D-glucuronate. Reaction R10141.
(4) UDP-2-acetamido-3-amino-2,3-dideoxy-alpha-D-glucuronate => UDP-2,3-diacetamido-2,3-dideoxy-alpha-D-glucuronate. Acetyl-CoA + UDP-2-acetamido-3-amino-2,3-dideoxy-alpha-D-glucuronate <=> CoA + UDP-2,3-diacetamido-2,3-dideoxy-alpha-D-glucuronate (R10100, EC 2.3.1.201). Catalysed by UDP-2-acetamido-3-amino-2,3-dideoxy-glucuronate N-acetyltransferase: Dtur_0577.
(5) UDP-2,3-diacetamido-2,3-dideoxy-alpha-D-glucuronate <=> UDP-2,3-diacetamido-2,3-dideoxy-alpha-D-mannuronate (R09600, EC 5.1.3.23). Catalysed by UDP-GlcNAc3NAcA epimerase: Dtur_0574.

## Further reactions
  UDP-glucose => UDP-glucuronate. UDP-glucose + H2O + 2 NAD+ <=> UDP-glucuronate + 2 NADH + 2 H+ (R00286, EC 1.1.1.22). Catalysed by UDPglucose 6-dehydrogenase: Dtur_0718.
  dTDP-glucose => dTDP-4-oxo-6-deoxy-D-glucose. dTDP-glucose <=> dTDP-4-oxo-6-deoxy-D-glucose + H2O (R06513, EC 4.2.1.46). Catalysed by dTDP-glucose 4,6-dehydratase: Dtur_0351.
  dTDP-4-dehydro-beta-L-rhamnose => dTDP-L-rhamnose. dTDP-L-rhamnose + NADP+ <=> dTDP-4-dehydro-beta-L-rhamnose + NADPH + H+ (R02777, EC 1.1.1.133). Catalysed by dTDP-4-dehydrorhamnose reductase: Dtur_0328.
  Sedoheptulose 7-phosphate <=> D-glycero-alpha-D-manno-Heptose 7-phosphate (R09769, EC 5.3.1.28). Catalysed by D-sedoheptulose 7-phosphate isomerase: Dtur_0717.
  GDP-4-dehydro-6-deoxy-D-mannose => GDP-4-amino-4,6-dideoxy-alpha-D-mannose. GDP-4-amino-4,6-dideoxy-alpha-D-mannose + 2-Oxoglutarate <=> GDP-4-dehydro-6-deoxy-D-mannose + L-Glutamate (R10460, EC 2.6.1.102). Catalysed by perosamine synthetase: Dtur_0594.
  UDP-N-acetyl-alpha-D-glucosamine <=> UDP-N-acetyl-D-mannosamine (R00420, EC 5.1.3.14). Catalysed by UDP-N-acetylglucosamine 2-epimerase (non-hydrolysing): Dtur_1413.
  D-Mannose 1-phosphate <=> GDP-mannose. GTP + D-Mannose 1-phosphate <=> Diphosphate + GDP-mannose (R00885, EC 2.7.7.13). Catalysed by mannose-1-phosphate guanylyltransferase / mannose-6-phosphate isomerase: Dtur_0056; mannose-1-phosphate guanylyltransferase / phosphomannomutase: Dtur_1427.
  D-Glucose 1-phosphate <=> UDP-glucose. UTP + D-Glucose 1-phosphate <=> Diphosphate + UDP-glucose (R00289, EC 2.7.7.9). Catalysed by UTP--glucose-1-phosphate uridylyltransferase: Dtur_1627.
  N-Acetyl-alpha-D-glucosamine 1-phosphate => UDP-N-acetyl-alpha-D-glucosamine. UTP + N-Acetyl-alpha-D-glucosamine 1-phosphate <=> Diphosphate + UDP-N-acetyl-alpha-D-glucosamine (R00416, EC 2.7.7.23). Catalysed by bifunctional UDP-N-acetylglucosamine pyrophosphorylase / glucosamine-1-phosphate N-acetyltransferase: Dtur_0782, Dtur_1633.
